MapMan bin: External stimuli response > drought
Species: Capsicum annuum
Database: MapMan bin assignment (PLAZA 5.0)
Identifier: 26.5
Parent bin: External stimuli response
Child terms with annotated genes: External stimuli response > drought > stomatal closure signalling (2)

External stimuli response > drought > stomatal closure signalling (2):
- CAN.G940.15
- CAN.G982.4
